Pathway: Regulation of actin cytoskeleton - Salmo trutta (river trout) (part 1 of 2)
KEGG pathway stru04810
Organism: Salmo trutta (river trout) (Eukaryotes > Animals > Fishes > other Teleostei)
The steps and any description are KEGG's general ones. This genome's genes are matched to them by orthology.
Class: Cellular Processes > Cell motility

Interactions and regulation (reference wiring, genes placed by orthology):
- Key: -> activation, -| inhibition, => induced expression, =| repressed expression, --- binding, -+- dissociation, ..> indirect effect, -/- lost interaction, ... state change.
- 1-Acyl-sn-glycerol 3-phosphate -> lpar2a group (lpar2a, lpar5b, 115149514 [LPAR1], 115160194 [LPAR1], 115147735 [LPAR2], 115178856 [LPAR2], 115165617 [LPAR4], 115166081 [LPAR4], 115168815 [LPAR4], 115205801 [LPAR4], 115206542 [LPAR4])
- lpar2a group -> 115177669 [GNA12] group (115177669 [GNA12], 115181662 [GNA12], 115156644 [GNA13], 115171929 [GNA13], 115201224 [GNA13], 115208564 [GNA13])
- 115177669 [GNA12] group -> arhgef12b group (arhgef12b, arhgef12a, 115176707 [ARHGEF1], 115183490 [ARHGEF1], 115149633 [ARHGEF12], 115205890 [ARHGEF12])
- arhgef12b group -> rhoab group (rhoab, 115150254 [RHOA], 115150994 [RHOA], 115165260 [RHOA], 115165905 [RHOA], 115168240 [RHOA], 115168296 [RHOA], 115208179 [RHOA])
- rhoab group -> rock2a group (rock2a, 115157216 [ROCK1], 115169563 [ROCK1], 115162175 [ROCK2], 115175052 [ROCK2], 115195645 [ROCK2]); diaph2 group (diaph2, 115173823 [DIAPH1], 115184143 [DIAPH1], 115205051 [DIAPH2])
- rhoab group -| rac3b group (rac3b, 115152908 [RAC1], 115171654 [RAC1], 115201416 [RAC1], 115205281 [RAC1], 115147435 [RAC2], 115171460 [RAC2], 115202895 [RAC2], 115152909 [RAC3], 115171935 [RAC3], 115208641 [RAC3])
- rac3b group -> iqgap2 group (iqgap2, iqgap3, 115166923 [IQGAP1], 115203385 [IQGAP1], 115200273 [IQGAP2_3]); baiap2b group (baiap2b, 115171883 [BAIAP2], 115176805 [BAIAP2], 115189126 [BAIAP2], 115201684 [BAIAP2], 115208011 [BAIAP2]); pak2b group (pak2b, pak5, pak6, 115163308 [PAK1], 115206247 [PAK1], 115192529 [PAK2], 115196222 [PAK2], 115154727 [PAK3], 115202625 [PAK3], 115163187 [PAK4], 115206131 [PAK4], 115198731 [PAK5], 115172677 [PAK6], 115175082 [PAK6])
- rac3b group -| the complex of 115179793 [ABI2]/115196022 [ABI2] + nckap1l group (nckap1l, 115155666 [NCKAP1], 115161008 [NCKAP1], 115179663 [NCKAP1]) + cyfip1 group (cyfip1, 115158924 [CYFIP], 115168449 [CYFIP], 115205612 [CYFIP])
- pak2b group phosphorylates arhgef7a group (arhgef7a, 115172947 [ARHGEF6], 115205288 [ARHGEF6], 115179423 [ARHGEF7], 115196251 [ARHGEF7]) and limk2 group (limk2, 115163364 [LIMK1], 115206291 [LIMK1], 115164436 [LIMK2])
- pak2b group -| mylk2 group (mylk2, 115156095 [MYLK], 115157147 [MYLK], 115158633 [MYLK], 115160690 [MYLK], 115161360 [MYLK], 115167428 [MYLK], 115169625 [MYLK], 115171123 [MYLK], 115192295 [MYLK], 115198091 [MYLK], 115202922 [MYLK]) (phosphorylation)
- arhgef7a group -> git1/115206065 [GIT1]; rac3b group
- arhgef7a group -| arhgef12b group
- git1/115206065 [GIT1] -| pxnb/115150383 [PXN]/115164653 [PXN]
- mylk2 group phosphorylates myl7 group (myl7, myl12.1, 115149859 [MYL2], 115208045 [MYL2], 115160260 [MYL5], 115200420 [MYL7], 115150175 [MYL9], 115208297 [MYL9], 115148801 [MYL10], 115154273 [MYL10], 115154593 [MYL12], 115171514 [MYLPF], 115200285 [MYLPF], 115203748 [MYLPF])
- limk2 group -| 115154656 [CFL] group (115154656 [CFL], 115155623 [CFL], 115162087 [CFL], 115172354 [CFL], 115172474 [CFL], 115201757 [CFL], 115204256 [CFL], 115205241 [CFL]) (phosphorylation)
- the complex of 115179793 [ABI2]/115196022 [ABI2] + nckap1l group + cyfip1 group -| the complex of wasf1/115174438 [WASF1] + brk1/115150535 [C3ORF10]/115207450 [C3ORF10]
- the complex of wasf1/115174438 [WASF1] + brk1/115150535 [C3ORF10]/115207450 [C3ORF10] -> actr2a group (actr2a, actr3b, arpc2, arpc4, arpc5b, 115152754 [ACTR2], 115193487 [ACTR2], 115194463 [ACTR2], 115198449 [ACTR2], 115208565 [ACTR2], 115156179 [ACTR3], 115160636 [ACTR3], 115179181 [ACTR3], 115196065 [ACTR3], 115171933 [ARPC1A_B], 115183487 [ARPC1A_B], 115183493 [ARPC1A_B], 115183494 [ARPC1A_B], 115183502 [ARPC1A_B], 115208606 [ARPC1A_B], 115196333 [ARPC2], 115159641 [ARPC3], 115204013 [ARPC3], 115150547 [ARPC4], 115150797 [ARPC4], 115207633 [ARPC4], 115156783 [ARPC5], 115160001 [ARPC5], 115169911 [ARPC5], 115203769 [ARPC5])
- baiap2b group -> wasf2/115185805 [WASF2]
- wasf2/115185805 [WASF2] -> actr2a group
- rock2a group -> myl7 group
- rock2a group phosphorylates 115175592 [SLC9A1]/115177066 [SLC9A1]/115177122 [SLC9A1], pip5k1ca group (pip5k1ca, pip5k1ba, pip5k1bb, pip4k2ca, 115151784 [PIP5K], 115157355 [PIP5K], 115164381 [PIP5K], 115169454 [PIP5K], 115173112 [PIP5K], 115177447 [PIP5K], 115186869 [PIP5K], 115152006 [PIP4K2], 115165548 [PIP4K2], 115178395 [PIP4K2], 115195424 [PIP4K2], 115207948 [PIP4K2], 115208669 [PIP4K2], 115155587 [PIKFYVE], 115160909 [PIKFYVE]) and limk2 group
- rock2a group -| ppp1cab group (ppp1cab, ppp1caa, zmp:0000001167, 115163569 [PPP1C], 115164663 [PPP1C], 115171496 [PPP1C], 115174568 [PPP1C], 115194159 [PPP1C], 115198169 [PPP1C], 115199972 [PPP1C], 115193074 [PPP1R12A], 115198972 [PPP1R12A], 115165800 [PPP1R12B], 115177620 [PPP1R12C], 115196655 [PPP1R12C], 115208658 [PPP1R12C]) (phosphorylation)
- pip5k1ca group is linked to vclb/115153616 [VCL]/115200894 [VCL] and actn1/115163178 [ACTN1_4]/115206123 [ACTN1_4] via 1-Phosphatidyl-D-myo-inositol 4,5-bisphosphate/1-Phosphatidyl-1D-myo-inositol 3,4-bisphosphate
- 115175592 [SLC9A1]/115177066 [SLC9A1]/115177122 [SLC9A1] -> msna group (msna, 115161835 [EZR], 115175009 [EZR], 115195913 [EZR], 115155781 [RDX], 115161116 [RDX], 115179847 [RDX], 115196132 [RDX], 115154535 [MSN], 115167985 [MSN], 115205653 [MSN])
- ppp1cab group -| myl7 group (dephosphorylation)
- diaph2 group -> pfn4 group (pfn4, pfn3, pfn2a, 115151510 [PFN], 115156647 [PFN], 115157955 [PFN], 115183247 [PFN], 115198008 [PFN])
- 115147390 [CXCL12] group (115147390 [CXCL12], 115152958 [CXCL12], 115177846 [CXCL12], 115194046 [CXCL12]) -> 115156111 [CXCR4] group (115156111 [CXCR4], 115157336 [CXCR4], 115160672 [CXCR4], 115169470 [CXCR4])
- 115156111 [CXCR4] group -> 115177669 [GNA12] group
- f2/115202882 [F2] -> f2r/115159723 [F2R]/115203946 [F2R]
- f2r/115159723 [F2R]/115203946 [F2R] -> 115177669 [GNA12] group
- 115148215 [INS]/115153684 [INS]/115190165 [INS] -> fgfr1a group (fgfr1a, fgfr1b, fgfr3, pdgfra, pdgfrb, 115150387 [EGFR], 115157224 [EGFR], 115169555 [EGFR], 115195550 [EGFR], 115159756 [FGFR1], 115164552 [FGFR1], 115162870 [FGFR2], 115194075 [FGFR2], 115183113 [FGFR3], 115148813 [FGFR4], 115154282 [FGFR4], 115158529 [PDGFRA], 115154887 [PDGFRB], 115205391 [PDGFRB])
- fgfr1a group -> sos2 group (sos2, sos1, 115161897 [SOS], 115178772 [SOS])
- sos2 group -> rras group (rras, 115152114 [HRAS], 115197299 [HRAS], 115152163 [KRAS], 115171866 [KRAS], 115197360 [KRAS], 115207704 [KRAS], 115167085 [RRAS2], 115192116 [RRAS2], 115203241 [RRAS2], 115155553 [MRAS], 115160872 [MRAS], 115179161 [MRAS], 115196009 [MRAS])
- rras group -> araf group (araf, raf1b, raf1a, mos, 115200393 [ARAF], 115183182 [BRAF], 115183708 [BRAF], 115168396 [RAF1]); pik3ca group (pik3ca, pik3cd, pik3r1, 115156658 [PIK3CA_B_D], 115163651 [PIK3CA_B_D], 115170061 [PIK3CA_B_D], 115206538 [PIK3CA_B_D], 115151679 [PIK3R1_2_3], 115156743 [PIK3R1_2_3], 115157257 [PIK3R1_2_3], 115158103 [PIK3R1_2_3], 115158753 [PIK3R1_2_3], 115167650 [PIK3R1_2_3], 115169527 [PIK3R1_2_3], 115169950 [PIK3R1_2_3], 115192204 [PIK3R1_2_3], 115203963 [PIK3R1_2_3]); 115172947 [ARHGEF6]/115205288 [ARHGEF6]
- araf group phosphorylates map2k1 group (map2k1, map2k2b, 115158253 [MAP2K2], 115169411 [MAP2K2], 115192626 [MAP2K2])
- map2k1 group phosphorylates 115165075 [ERK] group (115165075 [ERK], 115170800 [ERK], 115192138 [ERK], 115200671 [ERK])
- 115165075 [ERK] group -| rock2a group (phosphorylation)
- 115172947 [ARHGEF6]/115205288 [ARHGEF6] -> rac3b group
- egf group (egf, fgf2, fgf5, fgf17, fgf16, fgf3, fgf24, fgf18a, fgf8a, fgf20b, fgf19, fgf21, 115153981 [FGF1], 115167514 [FGF1], 115171295 [FGF2], 115147242 [FGF], 115149255 [FGF], 115152235 [FGF], 115152356 [FGF], 115152357 [FGF], 115153145 [FGF], 115154603 [FGF], 115158229 [FGF], 115159321 [FGF], 115160820 [FGF], 115164226 [FGF], 115166962 [FGF], 115167494 [FGF], 115178537 [FGF], 115180347 [FGF], 115183765 [FGF], 115191501 [FGF], 115191682 [FGF], 115192647 [FGF], 115196688 [FGF], 115197441 [FGF], 115197602 [FGF], 115198919 [FGF], 115199655 [FGF], 115199675 [FGF], 115199920 [FGF], 115202690 [FGF], 115202691 [FGF], 115203351 [FGF], 115205143 [FGF], 115205341 [FGF], 115152237 [FGF23], 115180376 [FGF23], 115197444 [FGF23], 115197927 [FGF23], 115198918 [FGF23], 115147415 [PDGFA], 115171767 [PDGFA], 115178656 [PDGFA], 115207403 [PDGFA], 115147481 [PDGFB], 115177744 [PDGFB], 115163701 [PDGFC_D], 115170724 [PDGFC_D], 115205109 [PDGFC_D], 115206602 [PDGFC_D]) -> fgfr1a group
- fn1a/115179279 [FN1]/115196398 [FN1] -> itga2b group (itga2b, itga3b, itga4, itga5, itga6a, itga7, itga9, itga11a, itga11b, itgav, itgae.2, itgb5, itgb7, itgb8, 115149385 [ITGA1], 115159164 [ITGA1], 115149386 [ITGA2], 115159162 [ITGA2], 115165113 [ITGA2], 115196399 [ITGA2B], 115170977 [ITGA3], 115161003 [ITGA4], 115179184 [ITGA4], 115150153 [ITGA5], 115165649 [ITGA5], 115208318 [ITGA5], 115156016 [ITGA6], 115157371 [ITGA6], 115169477 [ITGA6], 115150057 [ITGA7], 115176728 [ITGA8], 115180239 [ITGA8], 115152816 [ITGA9], 115176354 [ITGA10], 115176394 [ITGA10], 115160573 [ITGAV], 115177964 [ITGAL], 115177966 [ITGAL], 115208661 [ITGAL], 115208663 [ITGAL], 115162554 [ITGAM], 115153759 [ITGB1], 115156867 [ITGB1], 115169831 [ITGB1], 115195888 [ITGB1], 115156164 [ITGB2], 115160650 [ITGB2], 115161137 [ITGB3], 115171083 [ITGB3], 115197615 [ITGB3], 115156260 [ITGB4], 115201253 [ITGB4], 115155594 [ITGB5], 115179771 [ITGB6], 115196039 [ITGB6], 115150589 [ITGB7], 115165442 [ITGB7])
- itga2b group -> src group (src, 115150079 [SRC], 115165589 [SRC], 115208382 [SRC]); the complex of 115148620 [CRK] group (115148620 [CRK], 115154108 [CRK], 115159631 [CRK], 115163100 [CRK], 115204025 [CRK], 115206046 [CRK]) + 115151950 [BCAR1]/115196808 [BCAR1] + ptk2aa group (ptk2aa, 115174064 [PTK2], 115176657 [PTK2], 115185451 [PTK2])
- src group phosphorylates 115149012 [ARHGAP35] group (115149012 [ARHGAP35], 115154473 [ARHGAP35], 115162991 [ARHGAP35], 115205951 [ARHGAP35])
- 115149012 [ARHGAP35] group -| rhoab group
- Acetylcholine -> bdkrb1 group (bdkrb1, 115162151 [BDKRB2], 115168405 [BDKRB2], 115172117 [BDKRB2], 115173054 [BDKRB2], 115175219 [BDKRB2], 115154707 [CHRM1], 115152155 [CHRM2], 115180074 [CHRM2], 115199012 [CHRM2], 115152673 [CHRM3], 115183656 [CHRM3], 115183995 [CHRM3], 115193687 [CHRM3], 115167529 [CHRM4], 115156779 [CHRM5], 115162729 [CHRM5], 115172648 [CHRM5], 115174380 [CHRM5])
- bdkrb1 group -> 115156710 [GNG12] group (115156710 [GNG12], 115158596 [GNG12], 115169987 [GNG12], 115171744 [GNG12], 115192327 [GNG12], 115206146 [GNG12])
- 115156710 [GNG12] group -> fgd group (fgd, 115165275 [FGD1], 115168730 [FGD1], 115168411 [FGD3]); pak2b group
- fgd group -> cdc42 group (cdc42, 115165776 [CDC42], 115168105 [CDC42], 115173517 [CDC42], 115175951 [CDC42], 115177487 [CDC42], 115185212 [CDC42], 115188175 [CDC42])
- cdc42 group -> pak2b group; iqgap2 group; si:dkey-197j19.6 group (si:dkey-197j19.6, 115180630 [WASL], 115192732 [WASL], 115197027 [WASL], 115198756 [WASL])
- si:dkey-197j19.6 group -> actr2a group
- 115158426 [KNG]/115192470 [KNG] -> bdkrb1 group
- c5 group (c5, c6, c7b, c7a, c8a, c8b, c8g, c9) -> akt2 group (akt2, akt3a, 115154910 [AKT], 115162386 [AKT], 115172667 [AKT], 115174699 [AKT], 115178760 [AKT], 115191758 [AKT], 115204542 [AKT], 115206563 [AKT], 115208587 [AKT])
- akt2 group -> rgcc group (rgcc, 115161315 [RGCC], 115167599 [RGCC], 115205679 [RGCC]) (phosphorylation)
- rgcc group -> rhoab group
- vav3a group (vav3a, vav3b, vav1, tiam1, 115159493 [VAV], 115195356 [VAV], 115204148 [VAV], 115163807 [TIAM1], 115183645 [TIAM1]) is linked to pik3ca group via Phosphatidylinositol-3,4,5-trisphosphate
- vav3a group -> rac3b group
- baiap2b group -> enah/115174734 [ENAH]
- apc2 group (apc2, 115149367 [APC], 115151644 [APC], 115159183 [APC]) -> 115151040 [ARHGEF4_29] group (115151040 [ARHGEF4_29], 115152897 [ARHGEF4_29], 115195364 [ARHGEF4_29], 115195493 [ARHGEF4_29])
- 115151040 [ARHGEF4_29] group -> rac3b group
- 115171827 [ACTB_G1] group (115171827 [ACTB_G1], 115188892 [ACTB_G1], 115188893 [ACTB_G1], 115207367 [ACTB_G1]) --- actr2a group
- cyriba group (cyriba, fam49al, cyria, 115154734 [CYRI], 115166241 [CYRI], 115195761 [CYRI]) -| rac3b group
- 115171827 [ACTB_G1] group --- 115154656 [CFL] group; pfn4 group; tmsb4x group (tmsb4x, tmsb2, 115148453 [TMSB4], 115168494 [TMSB4])
- ssh1 group (ssh1, 115149180 [SSH], 115155058 [SSH], 115159395 [SSH], 115163116 [SSH], 115164425 [SSH], si:ch211-203d1.3, 115204577 [SSH], 115205326 [SSH], 115206063 [SSH]) dephosphorylates 115154656 [CFL] group
- 115147207 [MYH9s] group (115147207 [MYH9s], 115147213 [MYH9s], 115147282 [MYH9s], 115149495 [MYH9s], 115151662 [MYH9s], 115170531 [MYH9s], 115170532 [MYH9s], 115178517 [MYH9s], 115178519 [MYH9s], 115178885 [MYH9s], 115200545 [MYH9s], 115201436 [MYH9s]) --- 115171827 [ACTB_G1] group; myl7 group
- vclb/115153616 [VCL]/115200894 [VCL] is linked to pip5k1ca group via 1-Phosphatidyl-D-myo-inositol 4,5-bisphosphate/1-Phosphatidyl-1D-myo-inositol 3,4-bisphosphate
- pip5k1ca group -| scin group (scin, 115156706 [GSN], 115158585 [GSN], 115159501 [GSN], 115169989 [GSN], 115175659 [GSN], 115192329 [GSN], 115198886 [GSN], 115204140 [GSN])

Genes:
- 115147207: myosin-10 isoform X1 [K10352]
- 115147213: myosin-9-like isoform X1 [K10352]
- 115147242: fibroblast growth factor 8b-like [K04358]
- 115147282: myosin-11-like isoform X1 [K10352]
- 115147390: stromal cell-derived factor 1-like [K10031]
- 115147415: platelet-derived growth factor subunit A-like [K04359]
- 115147435: Ras-related C3 botulinum toxin substrate 2 [K07860]
- 115147481: ell-associated factor Eaf-like isoform X1 [K17386]
- 115147735: lysophosphatidic acid receptor 2 isoform X1 [K04291]
- 115148215: insulin [K04526]
- 115148453: thymosin beta-11-like [K05764]
- 115148620: C-crk adapter molecule crk [K04438]
- 115148801: myosin regulatory light chain 2, ventricular/cardiac muscle isoform-like [K12756]
- 115148813: fibroblast growth factor receptor 4-like [K05095; EC 2.7.10.1]
- 115149012: glucocorticoid receptor DNA-binding factor 1 [K05732]
- msna (115149074): moesin isoform X1 [K05763]
- 115149180: protein phosphatase slingshot [K05766; EC 3.1.3.16, 3.1.3.48]
- 115149255: fibroblast growth factor 10-like [K04358]
- c9 (115149361): complement component C9 [K04000]
- 115149367: adenomatous polyposis coli protein-like [K02085]
- 115149385: integrin alpha-1-like isoform X1 [K06480]
- 115149386: integrin alpha-2 [K06481]
- 115149495: myosin-11-like isoform X1 [K10352]
- 115149514: lysophosphatidic acid receptor 1 [K04289]
- 115149633: Rho guanine nucleotide exchange factor 12 [K07532]
- 115149859: myosin regulatory light chain 2, ventricular/cardiac muscle isoform-like [K10351]
- raf1b (115149903): RAF proto-oncogene serine/threonine-protein kinase isoform X1 [K04366; EC 2.7.11.1]
- 115150057: integrin alpha 7 [K06583]
- 115150079: proto-oncogene tyrosine-protein kinase Src-like isoform X1 [K05704; EC 2.7.10.2]
- 115150153: integrin alpha-5 isoform X1 [K06484]
- 115150175: myosin regulatory light polypeptide 9 [K12755]
- 115150254: Ras homolog gene family, member A [K04513]
- 115150383: paxillin [K05760]
- 115150387: melanoma receptor tyrosine-protein kinase-like isoform X1 [K04361; EC 2.7.10.1]
- 115150535: chromosome 3 open reading frame 10 [K05752]
- si:dkey-197j19.6 (115150546): neural Wiskott-Aldrich syndrome protein-like isoform X1 [K23612]
- 115150547: actin-related protein 2/3 complex subunit 4 [K05755]
- 115150589: integrin beta 7 [K06590]
- cdc42 (115150657): cell division control protein 42 homolog isoform X1 [K04393]
- 115150797: actin-related protein 2/3 complex subunit 4-like [K05755]
- 115150994: Ras homolog gene family, member A [K04513]
- 115151040: Rho guanine nucleotide exchange factor 4/29 [K05769]
- cyfip1 (115151422): cytoplasmic FMR1-interacting protein 1 isoform X1 [K05749]
- 115151510: profilin-2-like [K05759]
- 115151644: adenomatous polyposis coli protein 2-like [K02085]
- 115151662: myosin-11-like isoform X1 [K10352]
- 115151679: phosphoinositide-3-kinase regulatory subunit alpha/beta/delta [K02649]
- 115151784: 1-phosphatidylinositol-4-phosphate 5-kinase [K00889; EC 2.7.1.68]
- 115151950: breast cancer anti-estrogen resistance 1 [K05726]
- c8g (115151986): complement component C8 gamma chain [K03999]
- 115152006: 1-phosphatidylinositol-5-phosphate 4-kinase [K00920; EC 2.7.1.149]
- 115152114: GTPase HRas [K02833]
- 115152155: muscarinic acetylcholine receptor M2 [K04130]
- 115152163: GTPase KRas [K07827]
- 115152235: fibroblast growth factor 6-like [K04358]
- 115152237: fibroblast growth factor 23-like isoform X1 [K22428]
- 115152356: fibroblast growth factor 3-like isoform X1 [K04358]
- 115152357: fibroblast growth factor 4B-like [K04358]
- 115152673: muscarinic acetylcholine receptor M3-like [K04131]
- 115152754: actin-related protein 2-A-like [K17260]
- 115152816: integrin alpha 9 [K06585]
- 115152897: Rho guanine nucleotide exchange factor 4/29 [K05769]
- 115152908: Ras-related C3 botulinum toxin substrate 1 [K04392]
- 115152909: Ras-related C3 botulinum toxin substrate 3 [K07861]
- 115152958: stromal cell-derived factor 1-like [K10031]
- vav3a (115152983): guanine nucleotide exchange factor VAV3 [K05730]
- 115153145: fibroblast growth factor 8-like [K04358]
- baiap2b (115153508): BAI1-associated protein 2 [K05627]
- vclb (115153530): vinculin isoform X1 [K05700]
- 115153616: vinculin-like isoform X1 [K05700]
- 115153684: insulin [K04526]
- 115153759: integrin beta-1-like isoform X1 [K05719]
- 115153981: putative fibroblast growth factor 1 isoform X1 [K18496]
- arhgef12b (115154086): Rho guanine nucleotide exchange factor 12 [K07532]
- 115154108: C-crk adapter molecule crk [K04438]
- 115154273: myosin regulatory light chain 2, ventricular/cardiac muscle isoform-like [K12756]
- 115154282: fibroblast growth factor receptor 4-like [K05095; EC 2.7.10.1]
- 115154473: glucocorticoid receptor DNA-binding factor 1 [K05732]
- 115154535: moesin-like [K05763]
- 115154593: myosin regulatory light polypeptide 9-like [K12757]
- 115154603: fibroblast growth factor 18-like isoform X1 [K04358]
- 115154656: cofilin-2-like [K05765]
- 115154707: muscarinic acetylcholine receptor M1-like [K04129]
- 115154727: serine/threonine-protein kinase PAK 3 [K05733; EC 2.7.11.1]
- 115154734: CYFIP-related Rac1 interactor [K27976]
- 115154887: platelet-derived growth factor receptor beta-like [K05089; EC 2.7.10.1]
- 115154910: RAC-beta serine/threonine-protein kinase-like [K04456; EC 2.7.11.1]
- 115155058: protein phosphatase slingshot [K05766; EC 3.1.3.16, 3.1.3.48]
- fn1a (115155431): fibronectin-like [K05717]
- itgav (115155445): integrin alpha-V [K06487]
- 115155553: Ras-related protein M-Ras [K07831]
- 115155587: 1-phosphatidylinositol-3-phosphate 5-kinase [K00921; EC 2.7.1.150]
- 115155594: integrin beta 5 [K06588]
- 115155623: cofilin-2-like [K05765]
- itga4 (115155660): integrin alpha-4 [K06483]
- 115155666: NCK-associated protein 1 [K05750]
- 115155781: radixin-like isoform X1 [K05762]
- arhgef7a (115155860): Rho guanine nucleotide exchange factor 7 [K13710]
- rgcc (115155931): regulator of cell cycle RGCC [K26108]
- 115156016: integrin alpha-6-like isoform X1 [K06485]
- 115156095: myosin light chain kinase, smooth muscle-like isoform X1 [K00907; EC 2.7.11.18]
- 115156111: C-X-C chemokine receptor type 4-like [K04189]
- 115156164: integrin beta-2 isoform X1 [K06464]
- 115156179: actin-related protein 3-like [K18584]
- 115156260: integrin beta-4 isoform X1 [K06525]
- cyriba (115156502): protein FAM49B [K27976]
- 115156644: guanine nucleotide-binding protein subunit alpha-13 [K04639]
- 115156647: profilin-2-like isoform X1 [K05759]
- 115156658: phosphatidylinositol-4,5-bisphosphate 3-kinase catalytic subunit alpha/beta/delta [K00922; EC 2.7.1.153]
- 115156706: gelsolin-like [K05768]
- 115156710: guanine nucleotide-binding protein G(I)/G(S)/G(O) subunit gamma-12 [K04347]
- 115156743: phosphoinositide-3-kinase regulatory subunit alpha/beta/delta [K02649]
- 115156779: muscarinic acetylcholine receptor M5-like [K04133]
- 115156783: actin-related protein 2/3 complex subunit 5-like [K05754]
- 115156867: integrin beta-1 isoform X1 [K05719]
- 115157147: myosin light chain kinase 2, skeletal/cardiac muscle-like isoform X1 [K00907; EC 2.7.11.18]
- 115157216: rho-associated protein kinase 1-like isoform X1 [K04514; EC 2.7.11.39]
- 115157224: epidermal growth factor receptor-like isoform X1 [K04361; EC 2.7.10.1]
- c8a (115157241): complement component C8 alpha chain [K03997]
- 115157257: phosphoinositide-3-kinase regulatory subunit alpha/beta/delta [K02649]
- 115157336: C-X-C chemokine receptor type 4-like [K04189]
- 115157355: 1-phosphatidylinositol-4-phosphate 5-kinase [K00889; EC 2.7.1.68]
- 115157371: integrin alpha-6 [K06485]
- map2k2b (115157409): dual specificity mitogen-activated protein kinase kinase 2-like [K04369; EC 2.7.12.2]
- vav3b (115157586): guanine nucleotide exchange factor VAV [K05730]
- 115157955: profilin-2-like isoform X1 [K05759]
- apc2 (115158078): adenomatous polyposis coli protein 2 [K02085]
- 115158103: phosphoinositide-3-kinase regulatory subunit alpha/beta/delta [K02649]
- pip5k1ca (115158192): 1-phosphatidylinositol-4-phosphate 5-kinase [K00889; EC 2.7.1.68]
- 115158229: fibroblast growth factor 10-like [K04358]
- 115158253: dual specificity mitogen-activated protein kinase kinase 2 [K04369; EC 2.7.12.2]
- pak2b (115158347): serine/threonine-protein kinase PAK 2 [K04410; EC 2.7.11.1]
- pik3ca (115158422): phosphatidylinositol 4,5-bisphosphate 3-kinase catalytic subunit alpha isoform isoform X1 [K00922; EC 2.7.1.153]
- 115158426: kininogen [K03898]
- 115158529: platelet-derived growth factor receptor alpha-like [K04363; EC 2.7.10.1]
- 115158585: gelsolin-like [K05768]
- 115158596: guanine nucleotide-binding protein G(I)/G(S)/G(O) subunit gamma-12 [K04347]
- 115158633: myosin light chain kinase family member 4-like isoform X1 [K00907; EC 2.7.11.18]
- 115158753: phosphoinositide-3-kinase regulatory subunit alpha/beta/delta [K02649]
- arpc5b (115158766): actin-related protein 2/3 complex subunit 5 [K05754]
- 115158924: cytoplasmic FMR1 interacting protein [K05749]
- 115159162: integrin alpha-2 [K06481]
- 115159164: integrin alpha-1 [K06480]
- itga3b (115159177): integrin alpha-3 [K06482]
- 115159183: adenomatous polyposis coli protein-like isoform X1 [K02085]
- 115159321: fibroblast growth factor 10-like [K04358]
- 115159395: protein phosphatase slingshot [K05766; EC 3.1.3.16, 3.1.3.48]
- 115159493: guanine nucleotide exchange factor VAV [K05730]
- 115159501: gelsolin-like [K05768]
- pip5k1ba (115159602): 1-phosphatidylinositol-4-phosphate 5-kinase [K00889; EC 2.7.1.68]
- c7b (115159607): complement component 7 [K03996]
- 115159631: C-crk adapter molecule crk [K04438]
- 115159641: actin-related protein 2/3 complex subunit 3-B-like [K05756]
- pik3r1 (115159695): phosphoinositide-3-kinase regulatory subunit alpha/beta/delta [K02649]
- 115159723: proteinase-activated receptor 1 [K03914]
- 115159756: fibroblast growth factor receptor 1-A-like isoform X1 [K04362; EC 2.7.10.1]
- 115160001: actin-related protein 2/3 complex subunit 5-like protein [K05754]
- 115160194: lysophosphatidic acid receptor 1 [K04289]
- 115160260: myosin light chain 5-like [K12753]
- 115160573: integrin alpha-V [K06487]
- 115160636: actin-related protein 3-like [K18584]
- 115160650: integrin beta-2 [K06464]
- 115160672: C-X-C chemokine receptor type 4-like [K04189]
- 115160690: myosin light chain kinase, smooth muscle-like isoform X1 [K00907; EC 2.7.11.18]
- itga6a (115160759): integrin alpha-6 isoform X1 [K06485]
- 115160820: fibroblast growth factor 4A-like isoform X1 [K04358]
- 115160872: Ras-related protein M-Ras [K07831]
- 115160909: 1-phosphatidylinositol-3-phosphate 5-kinase [K00921; EC 2.7.1.150]
- itgb5 (115160928): integrin beta 5 [K06588]
- 115161003: integrin alpha-4 [K06483]
- 115161008: NCK-associated protein 1 [K05750]
- 115161116: radixin isoform X1 [K05762]
- 115161137: integrin beta-3 isoform X1 [K06493]
- 115161315: regulator of cell cycle RGCC [K26108]
- tmsb4x (115161347): thymosin beta-4 [K05764]
- 115161360: myosin light chain kinase, smooth muscle-like isoform X1 [K00907; EC 2.7.11.18]
- fgfr3 (115161812): fibroblast growth factor receptor 3 [K05094; EC 2.7.10.1]
- 115161835: ezrin-like [K08007]
- 115161897: son of sevenless [K03099]
- pfn4 (115161963): profilin-4 [K05759]
- 115162087: cofilin-2 isoform X1 [K05765]
- 115162151: B2 bradykinin receptor-like [K03916]
- 115162175: rho-associated protein kinase 2-like isoform X1 [K17388; EC 2.7.11.39]
- ppp1cab (115162302): serine/threonine-protein phosphatase alpha-2 isoform-like [K06269; EC 3.1.3.16]
- 115162386: RAC-alpha serine/threonine-protein kinase-like isoform X1 [K04456; EC 2.7.11.1]
- pak6 (115162395): serine/threonine-protein kinase PAK 6-like isoform X1 [K05735; EC 2.7.11.1]
- 115162554: integrin alpha-M-like [K06461]
- bdkrb1 (115162715): B1 bradykinin receptor [K03916]
- 115162729: muscarinic acetylcholine receptor M5-like [K04133]
- 115162870: fibroblast growth factor receptor 2-like isoform X1 [K05093; EC 2.7.10.1]
- arhgef12a (115162935): Rho guanine nucleotide exchange factor 12 [K07532]
- 115162991: glucocorticoid receptor DNA-binding factor 1 [K05732]
- 115163100: C-crk adapter molecule crk [K04438]
- 115163116: protein phosphatase slingshot [K05766; EC 3.1.3.16, 3.1.3.48]
- git1 (115163118): ARF GTPase-activating protein GIT1 isoform X1 [K05737]
- 115163178: alpha-actinin-4-like isoform X1 [K05699]
- 115163187: serine/threonine-protein kinase PAK 4-like [K05734; EC 2.7.11.1]
- fgf21 (115163301): fibroblast growth factor 21 [K22429]
- 115163308: serine/threonine-protein kinase PAK 1-like [K04409; EC 2.7.11.1]
- 115163364: LIM domain kinase 1-like isoform X1 [K05743; EC 2.7.11.1]
- 115163569: serine/threonine-protein phosphatase PP1-beta catalytic subunit-like [K06269; EC 3.1.3.16]
- 115163651: phosphatidylinositol-4,5-bisphosphate 3-kinase catalytic subunit alpha/beta/delta [K00922; EC 2.7.1.153]
- lpar5b (115163656): lysophosphatidic acid receptor 4 [K04275]
- akt2 (115163684): RAC-beta serine/threonine-protein kinase-like [K04456; EC 2.7.11.1]
- 115163701: platelet derived growth factor C/D [K05450]
